# Tryptophan metabolism - Passer montanus (Eurasian tree sparrow)
KEGG pathway pmoa00380
Organism: Passer montanus (Eurasian tree sparrow) (Eukaryotes > Animals > Birds > Passeriformes)
The steps and any description are KEGG's general ones. This genome's genes are matched to them by orthology.
Class: Metabolism > Amino acid metabolism

Tryptophan metabolism, tryptophan => kynurenine => 2-aminomuconate (module M00038, complete in this genome)
Step 1: L-Tryptophan => L-Formylkynurenine. L-Tryptophan + Oxygen <=> L-Formylkynurenine (R00678, EC 1.13.11.11, 1.13.11.52). Catalysed by tryptophan 2,3-dioxygenase: TDO2 (120497993); indoleamine 2,3-dioxygenase: 120505687.
Step 2: L-Formylkynurenine => L-Kynurenine. L-Formylkynurenine + H2O <=> Formate + L-Kynurenine (R01959, EC 3.5.1.9). Catalysed by arylformamidase: AFMID (120505621).
Step 3: L-Kynurenine => 3-Hydroxy-L-kynurenine. L-Kynurenine + Oxygen + NADPH + H+ <=> 3-Hydroxy-L-kynurenine + NADP+ + H2O (R01960, EC 1.14.13.9). Catalysed by kynurenine 3-monooxygenase: KMO (120511558).
Step 4: 3-Hydroxy-L-kynurenine => 3-Hydroxyanthranilate. 3-Hydroxy-L-kynurenine + H2O <=> 3-Hydroxyanthranilate + L-Alanine (R02668, EC 3.7.1.3). Catalysed by kynureninase: KYNU (120498917).
Step 5: 3-Hydroxyanthranilate => 2-Amino-3-carboxymuconate semialdehyde. 3-Hydroxyanthranilate + Oxygen <=> 2-Amino-3-carboxymuconate semialdehyde (R02665, EC 1.13.11.6). Catalysed by 3-hydroxyanthranilate 3,4-dioxygenase: HAAO (120497027).
Step 6: 2-Amino-3-carboxymuconate semialdehyde => 2-Aminomuconate semialdehyde. 2-Amino-3-carboxymuconate semialdehyde <=> 2-Aminomuconate semialdehyde + CO2 (R04323, EC 4.1.1.45). Catalysed by aminocarboxymuconate-semialdehyde decarboxylase: ACMSD (120499035).
Step 7: 2-Aminomuconate semialdehyde => 2-Aminomuconate. 2-Aminomuconate semialdehyde + NAD+ + H2O <=> 2-Aminomuconate + H+ + NADH (R03889, EC 1.2.1.32). Catalysed by aminomuconate-semialdehyde dehydrogenase: ALDH8A1 (120501399).

Melatonin biosynthesis, animals, tryptophan => serotonin => melatonin (module M00037, complete in this genome)
Step 1: L-Tryptophan => 5-Hydroxy-L-tryptophan. Tetrahydrobiopterin + L-Tryptophan + Oxygen <=> 5-Hydroxy-L-tryptophan + Dihydrobiopterin + H2O (R01814, EC 1.14.16.4). Catalysed by tryptophan 5-monooxygenase: TPH2 (120499841), TPH1 (120501148).
Step 2: 5-Hydroxy-L-tryptophan => Serotonin. 5-Hydroxy-L-tryptophan <=> Serotonin + CO2 (R02701, EC 4.1.1.28). Catalysed by aromatic-L-amino-acid/L-tryptophan decarboxylase: DDC (120504926).
Step 3: Serotonin => N-Acetylserotonin. Acetyl-CoA + Serotonin <=> CoA + N-Acetylserotonin (R02911, EC 2.3.1.87). Catalysed by arylalkylamine N-acetyltransferase: AANAT (120505532).
Step 4: N-Acetylserotonin => Melatonin. S-Adenosyl-L-methionine + N-Acetylserotonin <=> S-Adenosyl-L-homocysteine + Melatonin (R03130, EC 2.1.1.4). Catalysed by acetylserotonin O-methyltransferase: ASMT (120510174).

Further reactions
* L-Tryptophan => Tryptamine. L-Tryptophan <=> Tryptamine + CO2 (R00685, EC 4.1.1.105, 4.1.1.28). Catalysed by aromatic-L-amino-acid/L-tryptophan decarboxylase: DDC.
* 3-Hydroxyanthranilate => Cinnavalininate. 2 3-Hydroxyanthranilate + 4 Oxygen <=> Cinnavalininate + 2 Superoxide + 2 Hydrogen peroxide + 2 H+ (R02670, EC 1.11.1.6). Catalysed by catalase: CAT (120499597).
* Indole-3-acetaldehyde => Indole-3-acetate. Indole-3-acetaldehyde + NAD+ + H2O <=> Indole-3-acetate + NADH + H+ (R02678, EC 1.2.1.3). Catalysed by aldehyde dehydrogenase (NAD+): 120507694, ALDH3A2 (120507706), ALDH2 (120509795); aldehyde dehydrogenase family 9 member A1: ALDH9A1 (120512203); aldehyde dehydrogenase family 7 member A1: ALDH7A1 (120513570).
* L-Tryptophan => Indolepyruvate. L-Tryptophan + H2O + Oxygen <=> Indolepyruvate + Ammonia + Hydrogen peroxide (R00677, EC 1.4.3.2). Catalysed by L-amino-acid oxidase: IL4I1 (120503973).
* L-Formylkynurenine => Formylanthranilate. L-Formylkynurenine + H2O <=> Formylanthranilate + L-Alanine (R03936, EC 3.7.1.3). Catalysed by kynureninase: KYNU.
* Formylanthranilate => Anthranilate. Formylanthranilate + H2O <=> Formate + Anthranilate (R00988, EC 3.5.1.9). Catalysed by arylformamidase: AFMID.
* L-Kynurenine => Anthranilate. L-Kynurenine + H2O <=> Anthranilate + L-Alanine (R00987, EC 3.7.1.3). Catalysed by kynureninase: KYNU.
* L-Kynurenine => 4-(2-Aminophenyl)-2,4-dioxobutanoate. L-Kynurenine + 2-Oxoglutarate <=> 4-(2-Aminophenyl)-2,4-dioxobutanoate + L-Glutamate (R01956, EC 2.6.1.7). Catalysed by kynurenine---oxoglutarate transaminase / cysteine-S-conjugate beta-lyase / glutamine---phenylpyruvate transaminase: KYAT1 (120507390), KYAT3 (120510825); kynurenine/2-aminoadipate aminotransferase: AADAT (120497924).
* 3-Hydroxy-L-kynurenine => 4-(2-Amino-3-hydroxyphenyl)-2,4-dioxobutanoate. 3-Hydroxy-L-kynurenine + 2-Oxoglutarate <=> 4-(2-Amino-3-hydroxyphenyl)-2,4-dioxobutanoate + L-Glutamate (R04171, EC 2.6.1.7). Catalysed by kynurenine---oxoglutarate transaminase / cysteine-S-conjugate beta-lyase / glutamine---phenylpyruvate transaminase: KYAT1, KYAT3; kynurenine/2-aminoadipate aminotransferase: AADAT.
* 3-Hydroxykynurenamine => 4,8-Dihydroxyquinoline. 3-Hydroxykynurenamine + Oxygen <=> 4,8-Dihydroxyquinoline + Ammonia + Hydrogen peroxide (R04907, EC 1.4.3.4). Catalysed by monoamine oxidase: MAOB (120511852), 120511861.
* 2-Oxoadipate => Glutaryl-CoA. 2-Oxoadipate + CoA + NAD+ <=> Glutaryl-CoA + CO2 + NADH + H+ (R01933, EC 1.2.1.-). Catalysed by dihydrolipoyl dehydrogenase: DLD (120498127); 2-oxoglutarate dehydrogenase E2 component (dihydrolipoamide succinyltransferase): DLST (120500375); 2-oxoadipate dehydrogenase E1 component: DHTKD1 (120512518).
* Glutaryl-CoA => Crotonoyl-CoA. Glutaryl-CoA + Electron-transferring flavoprotein <=> Crotonoyl-CoA + Reduced electron-transferring flavoprotein + CO2 (R02488, EC 1.3.8.6). Catalysed by glutaryl-CoA dehydrogenase: GCDH (120505891).
* Crotonoyl-CoA => (S)-3-Hydroxybutanoyl-CoA. (S)-3-Hydroxybutanoyl-CoA <=> Crotonoyl-CoA + H2O (R03026, EC 4.2.1.17). Catalysed by enoyl-CoA hydratase: ECHS1 (120499707); enoyl-CoA hydratase / 3-hydroxyacyl-CoA dehydrogenase / 3,2-trans-enoyl-CoA isomerase: EHHADH (120496450); enoyl-CoA hydratase / long-chain 3-hydroxyacyl-CoA dehydrogenase: HADHA (120502645).
* (S)-3-Hydroxybutanoyl-CoA => Acetoacetyl-CoA. (S)-3-Hydroxybutanoyl-CoA + NAD+ <=> Acetoacetyl-CoA + NADH + H+ (R01975, EC 1.1.1.35). Catalysed by 3-hydroxyacyl-CoA dehydrogenase: HADH (120502825); enoyl-CoA hydratase / 3-hydroxyacyl-CoA dehydrogenase / 3,2-trans-enoyl-CoA isomerase: EHHADH.
* Acetoacetyl-CoA => Acetyl-CoA. 2 Acetyl-CoA <=> CoA + Acetoacetyl-CoA (R00238, EC 2.3.1.9). Catalysed by acetyl-CoA C-acetyltransferase: ACAT2 (120501362), ACAT1 (120506607).
* 5-Hydroxy-L-tryptophan => 5-Hydroxy-N-formylkynurenine. 5-Hydroxy-L-tryptophan + Oxygen <=> 5-Hydroxy-N-formylkynurenine (R02702, EC 1.13.11.52). Catalysed by indoleamine 2,3-dioxygenase: 120505687.
* 5-Hydroxy-N-formylkynurenine => 5-Hydroxykynurenine. 5-Hydroxy-N-formylkynurenine + H2O <=> 5-Hydroxykynurenine + Formate (R04911, EC 3.5.1.9). Catalysed by arylformamidase: AFMID.
* 5-Hydroxykynurenine => 5-Hydroxykynurenamine. 5-Hydroxykynurenamine + CO2 <=> 5-Hydroxykynurenine (R04909, EC 4.1.1.28). Catalysed by aromatic-L-amino-acid/L-tryptophan decarboxylase: DDC.
* 5-Hydroxykynurenamine => 4,6-Dihydroxyquinoline. 5-Hydroxykynurenamine + H2O + Oxygen <=> 4,6-Dihydroxyquinoline + Ammonia + Hydrogen peroxide + H2O (R04908, EC 1.4.3.4). Catalysed by monoamine oxidase: MAOB, 120511861.
* Serotonin => 5-Hydroxyindoleacetaldehyde. Serotonin + H2O + Oxygen <=> 5-Hydroxyindoleacetaldehyde + Ammonia + Hydrogen peroxide (R02908, EC 1.4.3.4). Catalysed by monoamine oxidase: MAOB, 120511861.
* 5-Hydroxyindoleacetaldehyde => 5-Hydroxyindoleacetate. 5-Hydroxyindoleacetaldehyde + NAD+ + H2O <=> 5-Hydroxyindoleacetate + H+ + NADH (R04903, EC 1.2.1.3). Catalysed by aldehyde dehydrogenase (NAD+): 120507694, ALDH3A2, ALDH2; aldehyde dehydrogenase family 9 member A1: ALDH9A1; aldehyde dehydrogenase family 7 member A1: ALDH7A1.
* 5-Hydroxyindoleacetate => 5-Methoxyindoleacetate. S-Adenosyl-L-methionine + 5-Hydroxyindoleacetate <=> S-Adenosyl-L-homocysteine + 5-Methoxyindoleacetate (R04905, EC 2.1.1.4). Catalysed by acetylserotonin O-methyltransferase: ASMT.
* 5-Hydroxyindoleacetaldehyde => 5-Hydroxyindoleacetate. 5-Hydroxyindoleacetaldehyde + Oxygen + H2O <=> 5-Hydroxyindoleacetate + Hydrogen peroxide (R04904, EC 1.2.3.1). Catalysed by aldehyde oxidase: AOX1 (120496991).
* Serotonin => Formyl-5-hydroxykynurenamine. Serotonin + Oxygen <=> Formyl-5-hydroxykynurenamine (R02909, EC 1.13.11.52). Catalysed by indoleamine 2,3-dioxygenase: 120505687.
* Melatonin => Formyl-N-acetyl-5-methoxykynurenamine. Melatonin + Oxygen <=> Formyl-N-acetyl-5-methoxykynurenamine (R03628, EC 1.13.11.52). Catalysed by indoleamine 2,3-dioxygenase: 120505687.
* Melatonin => 6-Hydroxymelatonin. Melatonin + [Reduced NADPH---hemoprotein reductase] + Oxygen <=> 6-Hydroxymelatonin + [Oxidized NADPH---hemoprotein reductase] + H2O (R03629, EC 1.14.14.1). Catalysed by cytochrome P450 family 1 subfamily B1: 120506903.
* Tryptamine => Indole-3-acetaldehyde. Tryptamine + H2O + Oxygen <=> Indole-3-acetaldehyde + Ammonia + Hydrogen peroxide (R02173, EC 1.4.3.22, 1.4.3.4). Catalysed by monoamine oxidase: MAOB, 120511861; diamine oxidase: AOC1 (120510541).

Modules complete in this genome
* Melatonin biosynthesis, animals, tryptophan => serotonin => melatonin (M00037)
* Tryptophan metabolism, tryptophan => kynurenine => 2-aminomuconate (M00038)
